Organism: Mucilaginibacter ginsenosidivorans. Proteins placed by automatic annotation (unreviewed entries).

Sub-pathway: L-glutamate from L-proline
Step 2 of 2: L-glutamate gamma-semialdehyde dehydrogenase (EC 1.2.1.88). Genes: pruA (FRZ54_22970, A0A5B8V3N6)
  L-glutamate 5-semialdehyde + NAD(+) + H2O = L-glutamate + NADH + 2 H(+) [RHEA:30235]

Pathway: L-proline degradation into L-glutamate (amino-acid degradation) in Mucilaginibacter ginsenosidivorans.
